Glycerophospholipid metabolism - Actomonas aquatica
KEGG pathway aaqw00564
Organism: Actomonas aquatica (Prokaryotes > Bacteria > Verrucomicrobiota > Actomonas)
Derived from the reference map by orthology, which does not show that the pathway is active here.
Class: Metabolism > Lipid metabolism

## Phosphatidylethanolamine (PE) biosynthesis, PA => PS => PE (module M00093, complete in this genome)
(1) Phosphatidate => CDP-diacylglycerol. CTP + Phosphatidate <=> Diphosphate + CDP-diacylglycerol (R01799, EC 2.7.7.41). Catalysed by phosphatidate cytidylyltransferase: K1X11_021455.
(2) CDP-diacylglycerol => Phosphatidylserine. CDP-diacylglycerol + L-Serine <=> CMP + Phosphatidylserine (R01800, EC 2.7.8.8). Catalysed by CDP-diacylglycerol---serine O-phosphatidyltransferase: pssA (K1X11_014835).
(3) Phosphatidylserine => Phosphatidylethanolamine. Phosphatidylserine <=> Phosphatidylethanolamine + CO2 (R02055, EC 4.1.1.65). Catalysed by phosphatidylserine decarboxylase: asd (K1X11_017010).

## Further reactions
- 1,2-Diacyl-sn-glycerol => Phosphatidate. ATP + 1,2-Diacyl-sn-glycerol <=> ADP + Phosphatidate (R02240, EC 2.7.1.107). Catalysed by diacylglycerol kinase (ATP): K1X11_020525.
- sn-Glycero-3-phosphocholine => sn-Glycerol 3-phosphate + Choline. sn-Glycero-3-phosphocholine + H2O <=> Choline + sn-Glycerol 3-phosphate (R01030, EC 3.1.4.46). Catalysed by glycerophosphoryl diester phosphodiesterase: glpQ (K1X11_021910).
- sn-Glycerol 3-phosphate <=> Glycerone phosphate. sn-Glycerol 3-phosphate + NAD+ <=> Glycerone phosphate + NADH + H+ (R00842, EC 1.1.1.94). Catalysed by glycerol-3-phosphate dehydrogenase (NAD(P)+): K1X11_020180.
- 1-Acyl-sn-glycerol 3-phosphate => Phosphatidate. Phosphatidate + CoA <=> 1-Acyl-sn-glycerol 3-phosphate + Acyl-CoA (R02241, EC 2.3.1.51). Catalysed by 1-acyl-sn-glycerol-3-phosphate acyltransferase: K1X11_020295, K1X11_020970.
- sn-Glycerol 3-phosphate <=> Glycerone phosphate. sn-Glycerol 3-phosphate + NADP+ <=> Glycerone phosphate + NADPH + H+ (R00844, EC 1.1.1.94). Catalysed by glycerol-3-phosphate dehydrogenase (NAD(P)+): K1X11_020180.
- sn-Glycerol 3-phosphate <=> Glycerone phosphate. sn-Glycerol 3-phosphate + FAD <=> Glycerone phosphate + FADH2 (R00848, EC 1.1.5.3). Catalysed by glycerol-3-phosphate dehydrogenase: K1X11_001880.
- sn-Glycerol 3-phosphate => 1-Acyl-sn-glycerol 3-phosphate. Acyl phosphate + sn-Glycerol 3-phosphate <=> 1-Acyl-sn-glycerol 3-phosphate + Orthophosphate (R12241, EC 2.3.1.275). Catalysed by acyl phosphate:glycerol-3-phosphate acyltransferase: plsY (K1X11_005925).
- Ethanolamine <=> Acetaldehyde. Ethanolamine <=> Acetaldehyde + Ammonia (R00749, EC 4.3.1.7). Catalysed by ethanolamine ammonia-lyase large subunit: K1X11_012610; ethanolamine ammonia-lyase small subunit: eutC (K1X11_012615).
- sn-Glycero-3-phosphoethanolamine => Ethanolamine + sn-Glycerol 3-phosphate. sn-Glycero-3-phosphoethanolamine + H2O <=> Ethanolamine + sn-Glycerol 3-phosphate (R01470, EC 3.1.4.46). Catalysed by glycerophosphoryl diester phosphodiesterase: glpQ.
- 2-Acyl-sn-glycero-3-phosphoethanolamine => Phosphatidylethanolamine. Acyl-[acyl-carrier protein] + 2-Acyl-sn-glycero-3-phosphoethanolamine <=> Acyl-carrier protein + Phosphatidylethanolamine (R04864, EC 2.3.1.40). Catalysed by acyl-[acyl-carrier-protein]-phospholipid O-acyltransferase / long-chain-fatty-acid--[acyl-carrier-protein] ligase: K1X11_023375.
- CDP-diacylglycerol => Phosphatidylglycerophosphate. CDP-diacylglycerol + sn-Glycerol 3-phosphate <=> CMP + Phosphatidylglycerophosphate (R01801, EC 2.7.8.5). Catalysed by CDP-diacylglycerol---glycerol-3-phosphate 3-phosphatidyltransferase: pgsA (K1X11_006215).
- Phosphatidylglycerophosphate => Phosphatidylglycerol. Phosphatidylglycerophosphate + H2O <=> Phosphatidylglycerol + Orthophosphate (R02029, EC 3.1.3.27). Catalysed by phosphatidylglycerophosphatase A: K1X11_006210.
- Phosphatidylglycerol => Cardiolipin. 2 Phosphatidylglycerol <=> Cardiolipin + Glycerol (R07390, EC 2.7.8.-). Catalysed by cardiolipin synthase A/B: cls (K1X11_004685), K1X11_011110.

## Compounds on the reference map, across all species
Acyl-CoA; L-Serine; Acetaldehyde; sn-Glycerol 3-phosphate; Glycerone phosphate; Choline; Phosphatidylcholine; Ethanolamine; CDP-diacylglycerol; CDP-choline; Phosphatidylglycerol; Ethanolamine phosphate; Phosphatidylethanolamine; Phosphatidate; CDP-glycerol; CDP-ethanolamine; Choline phosphate; sn-Glycerol 1-phosphate; 1,2-Diacyl-sn-glycerol; sn-Glycero-3-phosphocholine; 1-Acyl-sn-glycerol 3-phosphate; 1-Phosphatidyl-D-myo-inositol; N-Methylethanolamine phosphate; sn-Glycero-3-phosphoethanolamine; Phosphatidyl-N-methylethanolamine; Acetylcholine; Phosphatidylserine; Acylglycerone phosphate; 1-Acylglycerophosphoinositol; L-Serine-phosphoethanolamine; Phosphatidylglycerophosphate; 2-Acyl-sn-glycerol 3-phosphate; 1-Acyl-sn-glycero-3-phosphocholine; 2-Acyl-sn-glycero-3-phosphocholine; Phosphatidyl-N-dimethylethanolamine; 1-Acyl-sn-glycero-3-phosphoethanolamine; 3-(O-Geranylgeranyl)-sn-glycerol 1-phosphate; 2,3-Bis-(O-geranylgeranyl)-sn-glycerol 1-phosphate; 2-Acyl-sn-glycero-3-phosphoethanolamine; 2-Acyl-sn-glycero-3-phosphoserine; Aminoacyl-phosphatidylglycerol; Cardiolipin; Triethanolamine; Diethanolamine; Phosphodimethylethanolamine; CDP-2,3-bis-(O-geranylgeranyl)-sn-glycerol; 1-Acyl-sn-glycero-3-phosphoserine; 1-Acyl-sn-glycero-3-phosphoglycerol; Monolysocardiolipin; Diacylglycerylhomoserine; Diacylglyceryl-N,N,N-trimethylhomoserine; 2,3-Bis-(O-geranylgeranyl)-sn-glycero-1-phospho-L-serine; 2,3-Bis-(O-phytanyl)-sn-glycerol 1-phosphate; Heptaprenylglyceryl phosphate; Heptaprenylglycerol; Diacetylheptaprenylglycerol

## Modules complete in this genome
- Phosphatidylethanolamine (PE) biosynthesis, PA => PS => PE (M00093)

## Related pathways
- Glycolysis / Gluconeogenesis; Glycine, serine and threonine metabolism; Glycerolipid metabolism; Inositol phosphate metabolism; Pyruvate metabolism
